L-rhamnose metabolism in Jannaschia helgolandensis

Class: Carbohydrate metabolism. Proteins placed by automatic annotation (unreviewed entries).

Member: L-rhamnose mutarotase (EC 5.1.3.32). Genes: rhaM (SAMN04488526_0003, A0A1H7F5C9)
  alpha-L-rhamnose = beta-L-rhamnose [RHEA:25584]
